Pathway: Penicillin and cephalosporin biosynthesis - Terriglobus roseus
KEGG pathway trs00311
Organism: Terriglobus roseus (Prokaryotes > Bacteria > Acidobacteriota > Terriglobus)
The steps and any description are KEGG's general ones. This genome's genes are matched to them by orthology.
Class: Metabolism > Biosynthesis of other secondary metabolites

Penicillins (Penams) and cephalosporins (cephems) are beta-lactam antibiotics containing 6-aminopenicillanate (6-APA) and 7-aminocephalosporanate (7-ACA) nuclei, respectively. 6-APA and 7-ACA are key intermediates for a variety of semisynthetic penicillin and cephalosporin derivatives. Penicillins are produced only by fungi, while cephalosporins (including cephamycins) are produced by fungi and bacteria. Both antibiotics are synthesized from L-2-aminoadipate, L-cysteine and L-valine through a common pathway. It starts with the condensation of these three amino acids by the non-ribosomal peptide synthetase to form the tripeptide delta-(L-2-aminoadipyl)-L-cysteinyl-D-valine (ACV). The linear ACV tripeptide is then converted to bicyclic isopenicillin N by isopenicillin N synthase, in which the beta-lactam ring is formed. Isopenicillin N is the branch point of penicillin and cephalosporin pathways.

## Reactions
* Penicillin => 6-Aminopenicillanate. Penicillin + H2O <=> Carboxylate + 6-Aminopenicillanate (R02170, EC 3.5.1.11). Catalysed by penicillin G amidase: Terro_0921.
* Penicillin => Penicilloic acid. Penicillin + H2O <=> Penicilloic acid (R06363, EC 3.5.2.6). Catalysed by beta-lactamase class A: Terro_3875.
